IMP biosynthesis via de novo pathway in Methanobrevibacter ruminantium M1

Class: Purine metabolism. Proteins placed by automatic annotation (unreviewed entries).

Sub-pathway: 5-amino-1-(5-phospho-D-ribosyl)imidazole from N(2)-formyl-N(1)-(5-phospho-D-ribosyl)glycinamide
Step 1 of 2: phosphoribosylformylglycinamidine synthase (EC 6.3.5.3). Genes: purL (mru_0127, D3DYQ9), purS (mru_1539, D3E4C8)
  N(2)-formyl-N(1)-(5-phospho-beta-D-ribosyl)glycinamide + L-glutamine + ATP + H2O = 2-formamido-N(1)-(5-O-phospho-beta-D-ribosyl)acetamidine + L-glutamate + ADP + phosphate + H(+) [RHEA:17129]
Step 1 of 2: phosphoribosylformylglycinamidine synthase (EC 6.3.5.3); glutaminase (EC 3.5.1.2). Genes: purQ (mru_1540, D3E4C9)
  N(2)-formyl-N(1)-(5-phospho-beta-D-ribosyl)glycinamide + L-glutamine + ATP + H2O = 2-formamido-N(1)-(5-O-phospho-beta-D-ribosyl)acetamidine + L-glutamate + ADP + phosphate + H(+) [RHEA:17129]
  L-glutamine + H2O = L-glutamate + NH4(+) [RHEA:15889]
Step 2 of 2: phosphoribosylformylglycinamidine cyclo-ligase (EC 6.3.3.1). Genes: purM (mru_1979, D3E0A5)
  2-formamido-N(1)-(5-O-phospho-beta-D-ribosyl)acetamidine + ATP = 5-amino-1-(5-phospho-beta-D-ribosyl)imidazole + ADP + phosphate + H(+) [RHEA:23032]

Sub-pathway: 5-amino-1-(5-phospho-D-ribosyl)imidazole-4-carboxylate from 5-amino-1-(5-phospho-D-ribosyl)imidazole (N5-CAIR route)
Step 2 of 2: 5-(carboxyamino)imidazole ribonucleotide mutase (EC 5.4.99.18). Genes: purE2 (mru_2186, D3E1F1)
  5-carboxyamino-1-(5-phospho-D-ribosyl)imidazole + H(+) = 5-amino-1-(5-phospho-D-ribosyl)imidazole-4-carboxylate [RHEA:13193]

Sub-pathway: 5-amino-1-(5-phospho-D-ribosyl)imidazole-4-carboxamide from 5-amino-1-(5-phospho-D-ribosyl)imidazole-4-carboxylate
Step 1 of 2: phosphoribosylaminoimidazolesuccinocarboxamide synthase (EC 6.3.2.6). Genes: purC (mru_1538, D3E4C7)
  5-amino-1-(5-phospho-D-ribosyl)imidazole-4-carboxylate + L-aspartate + ATP = (2S)-2-[5-amino-1-(5-phospho-beta-D-ribosyl)imidazole-4-carboxamido]succinate + ADP + phosphate + 2 H(+) [RHEA:22628]
Step 2 of 2: adenylosuccinate lyase (EC 4.3.2.2). Genes: purB (mru_0229, D3DZC6)
  N(6)-(1,2-dicarboxyethyl)-AMP = fumarate + AMP [RHEA:16853]
  (2S)-2-[5-amino-1-(5-phospho-beta-D-ribosyl)imidazole-4-carboxamido]succinate = 5-amino-1-(5-phospho-beta-D-ribosyl)imidazole-4-carboxamide + fumarate [RHEA:23920]

Sub-pathway: 5-formamido-1-(5-phospho-D-ribosyl)imidazole-4-carboxamide from 5-amino-1-(5-phospho-D-ribosyl)imidazole-4-carboxamide (formate route)
Step 1 of 1: formate--phosphoribosylaminoimidazolecarboxamide ligase (EC 6.3.4.23). Genes: purP (mru_0595, D3E1N5)
  5-amino-1-(5-phospho-beta-D-ribosyl)imidazole-4-carboxamide + formate + ATP = 5-formamido-1-(5-phospho-D-ribosyl)imidazole-4-carboxamide + ADP + phosphate [RHEA:24836]

Sub-pathway: IMP from 5-formamido-1-(5-phospho-D-ribosyl)imidazole-4-carboxamide
Step 1 of 1: IMP cyclohydrolase (EC 3.5.4.10). Genes: purO (mru_1839, D3DZL1)
  IMP + H2O = 5-formamido-1-(5-phospho-D-ribosyl)imidazole-4-carboxamide [RHEA:18445]

Sub-pathway: N(1)-(5-phospho-D-ribosyl)glycinamide from 5-phospho-alpha-D-ribose 1-diphosphate
Step 1 of 2: amidophosphoribosyltransferase (EC 2.4.2.14). Genes: purF (mru_1468, D3E457)
  5-phospho-beta-D-ribosylamine + L-glutamate + diphosphate = 5-phospho-alpha-D-ribose 1-diphosphate + L-glutamine + H2O [RHEA:14905]
Step 2 of 2: phosphoribosylamine--glycine ligase (EC 6.3.4.13). Genes: purD (mru_2113, D3E0Y9)
  5-phospho-beta-D-ribosylamine + glycine + ATP = N(1)-(5-phospho-beta-D-ribosyl)glycinamide + ADP + phosphate + H(+) [RHEA:17453]
